Siroheme biosynthesis in Brevundimonas intermedia

Class: Porphyrin-containing compound metabolism. Proteins placed by automatic annotation (unreviewed entries).

Sub-pathway: sirohydrochlorin from precorrin-2
Step 1 of 1: precorrin-2 dehydrogenase (EC 1.3.1.76). Genes: cobA (EGY25_11185, A0A4Y9RXP5)
  precorrin-2 + NAD(+) = sirohydrochlorin + NADH + 2 H(+) [RHEA:15613]
